A KEGG organism pathway
Organism: Rhizosphaericola mali (Prokaryotes > Bacteria > Bacteroidota > Rhizosphaericola)
Derived from the reference map by orthology, which does not show that the pathway is active here.

Reactions
Trinitrotoluene => 4-Hydroxylamino-2,6-dinitrotoluene. Trinitrotoluene + 2 NADPH + 2 H+ <=> 4-Hydroxylamino-2,6-dinitrotoluene + 2 NADP+ + H2O (R08014, EC 1.-.-.-). Catalysed by N-ethylmaleimide reductase: E0W69_006565.
Trinitrotoluene => 4-Hydroxylamino-2,6-dinitrotoluene. Trinitrotoluene + 2 NADH + 2 H+ <=> 4-Hydroxylamino-2,6-dinitrotoluene + 2 NAD+ + H2O (R08017, EC 1.-.-.-). Catalysed by N-ethylmaleimide reductase: E0W69_006565.
Trinitrotoluene => 2-Hydroxylamino-4,6-dinitrotoluene. Trinitrotoluene + 2 NADH + 2 H+ <=> 2-Hydroxylamino-4,6-dinitrotoluene + 2 NAD+ + H2O (R08042, EC 1.-.-.-). Catalysed by N-ethylmaleimide reductase: E0W69_006565.

The pathway described above: Nitrotoluene degradation - Rhizosphaericola mali
KEGG pathway arac00633
Class: Metabolism > Xenobiotics biodegradation and metabolism
